Organism: Triticum aestivum
Source: MapMan bin assignment (PLAZA 5.0)

Genes assigned to this bin (6):
- LOC123105016 (PHD finger protein ING2)
- LOC123122821 (PHD finger protein ING2)
- LOC123088119 (PHD finger protein ING1)
- LOC123113308 (PHD finger protein ING2)
- LOC123093469 (PHD finger protein ING1)
- LOC123098749 (PHD finger protein ING1)

MapMan bin: Chromatin organisation > post-translational histone modification > histone acetylation > NuA4 histone acetyltransferase complex > Piccolo module > methylation reader component ING1
Identifier: 12.3.1.1.1.4
Parent bin: Chromatin organisation > post-translational histone modification > histone acetylation > NuA4 histone acetyltransferase complex > Piccolo module
